Manes.01G199900 targets
Manihot esculenta, PlantRegMap

Method: promoter motif matches that lie in conserved elements or pass the FunTFBS conservation filter

Targets with a functional binding site (FunTFBS) (15):
Manes.01G070700, Manes.01G206500, Manes.01G207400, Manes.01G228300, Manes.02G198200, Manes.03G013900, Manes.05G076900, Manes.05G204900, Manes.06G154800, Manes.08G026100, Manes.09G032500, Manes.09G032600, Manes.14G170400, Manes.16G043500, Manes.18G040300

Targets with a motif in a conserved element (73):
Manes.01G123500, Manes.13G137200, Manes.03G192700, Manes.05G181700, Manes.16G110400, Manes.14G039100, Manes.02G131500, Manes.15G032200, Manes.03G042500, Manes.14G051200, Manes.02G035300, Manes.13G141500, Manes.01G215700, Manes.04G001500, Manes.02G161300, Manes.12G112800, Manes.17G114100, Manes.05G052500, Manes.16G050900, Manes.04G034400, Manes.15G117300, Manes.06G139100, Manes.05G110000, Manes.06G168900, Manes.14G049200,
Manes.02G077400, Manes.05G050800, Manes.14G032100, Manes.05G031700, Manes.06G087200, Manes.14G042600, Manes.01G127500, Manes.10G047300, Manes.08G116400, Manes.13G136900, Manes.14G012700, Manes.18G075500, Manes.01G104700, Manes.14G027100, Manes.02G081100, Manes.14G081000, Manes.15G068100, Manes.17G065100, Manes.06G131000, Manes.04G068000, Manes.01G269600, Manes.09G110600, Manes.02G024700, Manes.04G147900, Manes.06G121400,
Manes.03G004400, Manes.05G049800, Manes.05G052400, Manes.17G060800, Manes.15G059300, Manes.11G162000, Manes.04G117400, Manes.06G131700, Manes.01G061600, Manes.01G274500, Manes.05G157300, Manes.02G027000, Manes.06G040400, Manes.11G007000, Manes.08G154300, Manes.02G020800, Manes.09G003600, Manes.16G093500, Manes.06G031800, Manes.01G099100, Manes.03G173900, Manes.18G046200, Manes.02G061100
